One subsystem of EMBL GEMs Nitratireductor indicus C115, a genome-scale metabolic model of Nitratireductor indicus C115: 3 reactions and 2 genes.
The model file names no subsystems; reactions are grouped by the subsystem or pathway that their identifiers have in BiGG, VMH, KEGG or MetaCyc, so a group may be only a fragment of its pathway.

- H+ [extracellular space] + Ribitol [extracellular space] => H+ [cytosol] + Ribitol [cytosol]. Ribitol transport in via proton symporter, no gene assigned.
- NAD+ + Ribitol <=> H+ + NADH + D-Ribulose in the cytosol. Ribitol dehydrogenase (EC 1.1.1.56), encoded by WP_009452439.1.
- ATP + D-Ribulose => ADP + H+ + D-Ribulose 5-phosphate in the cytosol. RBK Dr (EC 2.7.1.16, 2.7.1.47), encoded by WP_009449985.1.

Subsystem: Pentose and glucuronate interconversions